MapMan bin: Nucleotide metabolism > purines > phosphotransfers > adenylate kinase
Species: Eucalyptus grandis
Database: MapMan bin assignment (PLAZA 5.0)
Identifier: 6.1.4.1
Parent bin: Nucleotide metabolism > purines > phosphotransfers

Genes assigned to this bin (8):
Eucgr.C00416, Eucgr.L02910, LOC104417044, LOC104426173, LOC104426525, LOC104431233, LOC104449831, LOC104454175
